A KEGG organism pathway
Organism: Natronosalvus halobius (Prokaryotes > Archaea > Methanobacteriota > Natronosalvus)
Derived from the reference map by orthology, which does not show that the pathway is active here.

Interactions and regulation (reference wiring, genes placed by orthology):
NGM15_03490 [MMAB] activates Cob(II)alamin by binding.
Cobamide coenzyme binds meaB.

Genes:
NGM15_03490: cob(I)yrinic acid a,c-diamide adenosyltransferase [K00798; EC 2.5.1.17]
meaB (NGM15_09040): methylmalonyl Co-A mutase-associated GTPase MeaB [K07588; EC 3.6.5.-]

This pathway is Cobalamin transport and metabolism - Natronosalvus halobius.
KEGG pathway halv04980
Class: Organismal Systems > Digestive system
